Tyrosine metabolism - Sphaerochaeta pleomorpha
KEGG pathway sgp00350
Organism: Sphaerochaeta pleomorpha (Prokaryotes > Bacteria > Spirochaetota > Sphaerochaeta)
The steps and any description are KEGG's general ones. This genome's genes are matched to them by orthology.
Class: Metabolism > Amino acid metabolism

Reactions:
- L-Tyrosine <=> 3-(4-Hydroxyphenyl)pyruvate. L-Tyrosine + 2-Oxoglutarate <=> 3-(4-Hydroxyphenyl)pyruvate + L-Glutamate (R00734, EC 2.6.1.1, 2.6.1.9). Catalysed by aspartate aminotransferase: SpiGrapes_2923; histidinol-phosphate aminotransferase: SpiGrapes_1302.
- 2,4-Dihydroxyhept-2-enedioate => Succinate semialdehyde. Succinate semialdehyde + Pyruvate <=> 2,4-Dihydroxyhept-2-enedioate (R01647, EC 4.1.2.52). Catalysed by 4-hydroxy-2-oxoheptanedioate aldolase: SpiGrapes_0019, SpiGrapes_0546.
- 3,4-Dihydroxyphenylethyleneglycol <=> 3,4-Dihydroxymandelaldehyde. 3,4-Dihydroxyphenylethyleneglycol + NAD+ <=> 3,4-Dihydroxymandelaldehyde + NADH + H+ (R04880, EC 1.1.1.1). Catalysed by acetaldehyde dehydrogenase / alcohol dehydrogenase: SpiGrapes_1027.
